CDP-diacylglycerol biosynthesis in Mycolicibacterium neworleansense

Class: Phospholipid metabolism. Proteins placed by automatic annotation (unreviewed entries).

Sub-pathway: CDP-diacylglycerol from sn-glycerol 3-phosphate
Step 3 of 3: phosphatidate cytidylyltransferase (EC 2.7.7.41). Genes: BN2156_01916 (A0A0H5RM19)
  a 1,2-diacyl-sn-glycero-3-phosphate + CTP + H(+) = a CDP-1,2-diacyl-sn-glycerol + diphosphate [RHEA:16229]
